AMP biosynthesis via salvage pathway in Spiribacter salinus M19-40

Class: Purine metabolism. Proteins placed by automatic annotation (unreviewed entries).

Sub-pathway: AMP from ADP
Step 1 of 1: adenylate kinase (EC 2.7.4.3). Genes: adk (SPISAL_03010, R4VEJ5)
  AMP + ATP = 2 ADP [RHEA:12973]

Sub-pathway: AMP from adenine
Step 1 of 1: adenine phosphoribosyltransferase (EC 2.4.2.7). Genes: apt (SPISAL_08045, R4VQI7)
  AMP + diphosphate = 5-phospho-alpha-D-ribose 1-diphosphate + adenine [RHEA:16609]
